Urate degradation in Pseudohoeflea suaedae

Class: Purine metabolism. Proteins placed by automatic annotation (unreviewed entries).

Sub-pathway: (S)-allantoin from urate
Step 3 of 3: 2-oxo-4-hydroxy-4-carboxy-5-ureidoimidazoline decarboxylase (EC 4.1.1.97). Genes: uraD (E2A64_05735, A0A4R5PPK8)
  5-hydroxy-2-oxo-4-ureido-2,5-dihydro-1H-imidazole-5-carboxylate + H(+) = (S)-allantoin + CO2 [RHEA:26301]
